A KEGG organism pathway
Organism: Thiomicrorhabdus immobilis (Prokaryotes > Bacteria > other Gammaproteobacteria > Thiomicrorhabdus)
The steps and any description are KEGG's general ones. This genome's genes are matched to them by orthology.

Reaction sequence 1 (genes listed for only part of it)
1. D-Erythrose 4-phosphate <=> 4-Phospho-D-erythronate. Reaction R01825. No gene is listed for this step.
2. 4-Phospho-D-erythronate <=> 2-Oxo-3-hydroxy-4-phosphobutanoate. Reaction R04210. No gene is listed for this step.
3. 2-Oxo-3-hydroxy-4-phosphobutanoate <=> O-Phospho-4-hydroxy-L-threonine. O-Phospho-4-hydroxy-L-threonine + 2-Oxoglutarate <=> 2-Oxo-3-hydroxy-4-phosphobutanoate + L-Glutamate (R05085, EC 2.6.1.52). Catalysed by phosphoserine aminotransferase: serC (THMIRHAM_11310).
4. O-Phospho-4-hydroxy-L-threonine => 2-Amino-3-oxo-4-phosphonooxybutyrate. O-Phospho-4-hydroxy-L-threonine + NAD+ <=> 2-Amino-3-oxo-4-phosphonooxybutyrate + NADH + H+ (R05681, EC 1.1.1.262). Catalysed by 4-hydroxythreonine-4-phosphate dehydrogenase: pdxA (THMIRHAM_06370).
5. 2-Amino-3-oxo-4-phosphonooxybutyrate => 3-Amino-2-oxopropyl phosphate. 2-Amino-3-oxo-4-phosphonooxybutyrate <=> 3-Amino-2-oxopropyl phosphate + CO2 (R07406, EC 1.1.1.262). Catalysed by 4-hydroxythreonine-4-phosphate dehydrogenase: pdxA.
6. 3-Amino-2-oxopropyl phosphate => Pyridoxine phosphate. 3-Amino-2-oxopropyl phosphate + 1-Deoxy-D-xylulose 5-phosphate <=> Pyridoxine phosphate + Orthophosphate + 2 H2O (R05838, EC 2.6.99.2). Catalysed by pyridoxine 5-phosphate synthase: pdxJ (THMIRHAM_09450).
7. Pyridoxine phosphate => Pyridoxal phosphate. Pyridoxine phosphate + Oxygen <=> Hydrogen peroxide + Pyridoxal phosphate (R00278, EC 1.4.3.5). Catalysed by pyridoxamine 5'-phosphate oxidase: pdxH_1 (THMIRHAM_04270), pdxH_2 (THMIRHAM_21270).

Further reactions
- O-Phospho-4-hydroxy-L-threonine => 4-Hydroxy-L-threonine. O-Phospho-4-hydroxy-L-threonine + H2O <=> 4-Hydroxy-L-threonine + Orthophosphate (R05086, EC 4.2.3.1). Catalysed by threonine synthase: thrC (THMIRHAM_11900).
- Pyridoxine <=> Pyridoxal. Pyridoxine + Oxygen <=> Pyridoxal + Hydrogen peroxide (R01711, EC 1.4.3.5). Catalysed by pyridoxamine 5'-phosphate oxidase: pdxH_1, pdxH_2.
- Pyridoxamine phosphate => Pyridoxal phosphate. Pyridoxamine phosphate + H2O + Oxygen <=> Pyridoxal phosphate + Ammonia + Hydrogen peroxide (R00277, EC 1.4.3.5). Catalysed by pyridoxamine 5'-phosphate oxidase: pdxH_1, pdxH_2.
- Pyridoxamine <=> Pyridoxal. Pyridoxamine + H2O + Oxygen <=> Pyridoxal + Ammonia + Hydrogen peroxide (R01710, EC 1.4.3.5). Catalysed by pyridoxamine 5'-phosphate oxidase: pdxH_1, pdxH_2.

The pathway described above: Vitamin B6 metabolism - Thiomicrorhabdus immobilis
KEGG pathway tib00750
Class: Metabolism > Metabolism of cofactors and vitamins
